Organism: Daucus carota. Proteins placed by automatic annotation (unreviewed entries).

Sub-pathway: chorismate from D-erythrose 4-phosphate and phosphoenolpyruvate
Step 1 of 7: 3-deoxy-7-phosphoheptulonate synthase (EC 2.5.1.54). Genes: A0A0S2C3Q5
  D-erythrose 4-phosphate + phosphoenolpyruvate + H2O = 7-phospho-2-dehydro-3-deoxy-D-arabino-heptonate + phosphate [RHEA:14717]
Step 6 of 7: 3-phosphoshikimate 1-carboxyvinyltransferase (EC 2.5.1.19). Genes: A0A0S2C2S4
  3-phosphoshikimate + phosphoenolpyruvate = 5-O-(1-carboxyvinyl)-3-phosphoshikimate + phosphate [RHEA:21256]

Pathway: chorismate biosynthesis (metabolic intermediate biosynthesis) in Daucus carota.
